MapMan bin: Protein modification > lipidation > glycophosphatidylinositol (GPI) anchor addition > GPI pre-assembly > mannosyltransferase-I complex > stabilizing component PIG-X
Species: Sequoiadendron giganteum
Database: MapMan bin assignment (PLAZA 5.0)
Identifier: 18.3.4.1.3.2
Parent bin: Protein modification > lipidation > glycophosphatidylinositol (GPI) anchor addition > GPI pre-assembly > mannosyltransferase-I complex

Genes assigned to this bin (1):
- SEGI_33873
